One subsystem of EMBL GEMs Aliiglaciecola lipolytica E3, a genome-scale metabolic model of Aliiglaciecola lipolytica E3: 5 reactions and 3 genes.
The model file names no subsystems; reactions are grouped by the subsystem or pathway that their identifiers have in BiGG, VMH, KEGG or MetaCyc, so a group may be only a fragment of its pathway.

- CoA + H2O => 2 H+ + Pantetheine 4'-phosphate + Adenosine 3',5'-bisphosphate in the cytosol. Acyl Carrier Protein Synthase (EC 3.6.1.-), encoded by WP_008844083.1.
- 4-Amino-5-hydroxymethyl-2-methylpyrimidine + CTP => 4-Amino-2-methyl-5-phosphomethylpyrimidine + CDP + H+ in the cytosol. Hydroxymethylpyrimidine kinase (CTP), encoded by WP_008846347.1.
- 4-Amino-5-hydroxymethyl-2-methylpyrimidine + UTP => 4-Amino-2-methyl-5-phosphomethylpyrimidine + H+ + UDP in the cytosol. Hydroxymethylpyrimidine kinase (UTP), encoded by WP_008846347.1.
- 4-Amino-5-hydroxymethyl-2-methylpyrimidine + GTP => 4-Amino-2-methyl-5-phosphomethylpyrimidine + GDP + H+ in the cytosol. Hydroxymethylpyrimidine kinase (GTP), encoded by WP_008846347.1.
- D-4'-Phosphopantothenate + CTP + L-Cysteine => N-((R)-4-Phosphopantothenoyl)-L-cysteine + CDP + H+ + Phosphate in the cytosol. Phosphopantothenate-cysteine ligase (EC 6.3.2.5), encoded by WP_008845258.1.

Subsystem: Vitamins and Cofactor Biosynthesis